Lacticaseibacillus rhamnosus Lc 705
===================================

Carbohydrate-active enzymes of this genome, by CAZy family (locus or protein name [GenBank protein]).
Taxonomy ID: 568704
Lineage: cellular organisms; Bacteria; Bacillati; Bacillota; Bacilli; Lactobacillales; Lactobacillaceae; Lacticaseibacillus; Lacticaseibacillus rhamnosus
Glycoside Hydrolases (GH) in 53 proteins; GlycosylTransferases (GT) in 41 proteins; Polysaccharide Lyases (PL) in 2 proteins; Carbohydrate Esterases (CE) in 3 proteins; Carbohydrate-Binding Modules (CBM) in 4 proteins

GH1
  LC705_02186 (Pbg9) [CAR91025.1]
  LC705_00623 (LacG) [CAR89462.1]
  LC705_00160 (BglA) [CAR88999.1]
  pLC705_00064 (LacG) [CAR91816.1]
  LC705_00315 (Lacg1) [CAR89154.1]
  LC705_00446 (Pbg10) [CAR89285.1]
  LC705_01139 (Bgla1) [CAR89978.1]
  LC705_00081 (CelG) (fragment) [CAR88920.1]
GH2
  pLC705_00049 (LacL) [CAR91801.1]
  LC705_00042 (UidA) [CAR88881.1]
GH3
  LC705_00657 (GluA) [CAR89496.1]
  pLC705_00073 (NaG) [CAR91825.1]
GH4
  LC705_00437 (GlvA) [CAR89276.1]
  LC705_02703 (GlvA) [CAR91542.1]
  LC705_00458 (GlvA) [CAR89297.1]
GH13
  LC705_02022 (Amy1) [CAR90861.1]
  LC705_00489 (MalL) [CAR89328.1]
  LC705_02679 (Agl2) [CAR91518.1]
  LC705_00580 (TreA) [CAR89419.1]
  LC705_02098 (Agl4) [CAR90937.1]
  LC705_00422 (fragment) [CAR89261.1]
  LC705_00423 (fragment) [CAR89262.1]
GH25
  LC705_00476 [CAR89315.1]
  LC705_01111 [CAR89950.1]
  LC705_01993 [CAR90832.1]
GH25+CBM50
  LC705_00891 [CAR89730.1]
GH29
  LC705_01855 (partial) [CAR90694.1]
  LC705_02745 [CAR91584.1]
GH30
  LC705_00049 [CAR88888.1]
GH31
  LC705_00487 (XylS) [CAR89326.1]
GH31+CBM32
  LC705_02750 [CAR91589.1]
GH32
  LC705_02101 (ScrB) [CAR90940.1]
GH35
  LC705_00328 (BgaC) [CAR89167.1]
GH36
  LC705_01059 (GalA) [CAR89898.1]
  LC705_02074 (MelA) [CAR90913.1]
  LC705_02697 [CAR91536.1]
  pLC705_00051 (MelA) (fragment) [CAR91803.1]
GH38
  pLC705_00028 [CAR91780.1]
  LC705_00079 [CAR88918.1]
GH43
  LC705_02791 [CAR91630.1]
GH59
  LC705_00043 [CAR88882.1]
  LC705_00053 [CAR88892.1]
GH65
  LC705_01001 (MapA) [CAR89840.1]
GH73
  LC705_01152 (AcmA) [CAR89991.1]
GH78
  LC705_02433 [CAR91272.1]
GH88
  LC705_02688 (UgL) [CAR91527.1]
GH115
  LC705_02793 [CAR91632.1]
GH136
  LC705_02680 [CAR91519.1]
GH170
  LC705_00124 (YleB) [CAR88963.1]
  LC705_02807 (YbhE) [CAR91646.1]
  LC705_02070 (YbhE) [CAR90909.1]
GT2
  LC705_00280 [CAR89119.1]
  LC705_02047 (WelF) [CAR90886.1]
  LC705_01146 (RfaG) [CAR89985.1]
  LC705_00667 (YkcC) [CAR89506.1]
  LC705_00620 [CAR89459.1]
  LC705_01129 [CAR89968.1]
  LC705_01997 (YkcG) [CAR90836.1]
  LC705_02044 (WelI) [CAR90883.1]
  LC705_02126 (YdaM) [CAR90965.1]
  LC705_01991 [CAR90830.1]
  LC705_02002 (EpsA) [CAR90841.1]
  LC705_02045 (WelH) [CAR90884.1]
  pLC705_00061 (short fragment) [CAR91813.1]
GT4
  LC705_00819 (RfaG) [CAR89658.1]
  LC705_02856 [CAR91695.1]
  LC705_02042 (WelJ) [CAR90881.1]
  LC705_00820 (RfaG) [CAR89659.1]
  LC705_00333 (YohJ) [CAR89172.1]
  LC705_00334 (YohH) [CAR89173.1]
  LC705_01567 (YohH) [CAR90406.1]
  LC705_01568 (YohJ) [CAR90407.1]
  LC705_01990 [CAR90829.1]
  LC705_02046 (WelG) [CAR90885.1]
  LC705_02275 [CAR91114.1]
  LC705_02276 (YohH) [CAR91115.1]
  LC705_01166 [CAR90005.1]
GT5
  LC705_02024 (GlgA) [CAR90863.1]
GT8
  LC705_01057 [CAR89896.1]
  LC705_01056 (ArbX) [CAR89895.1]
  LC705_01134 (possible fragment) [CAR89973.1]
  LC705_01135 (possible fragment) [CAR89974.1]
GT28
  LC705_01301 (MurG) [CAR90140.1]
GT32
  LC705_02001 (EpsB) [CAR90840.1]
GT35
  LC705_02023 (GlgP) [CAR90862.1]
GT51
  LC705_00788 (Pbp1B) [CAR89627.1]
  LC705_01502 (MrcA) [CAR90341.1]
  LC705_01766 (Pbp2A) [CAR90605.1]
GT113
  LC705_01136 (WelG) [CAR89975.1]
GT119
  LC705_01342 (FtsW) [CAR90181.1]
  LC705_01211 (RodA) [CAR90050.1]
GT122
  LC705_01986 [CAR90825.1]
PL8
  LC705_02696 [CAR91535.1]
PL12
  LC705_02682 [CAR91521.1]
CE4
  LC705_01984 [CAR90823.1]
CE9
  LC705_00327 (NagA) [CAR89166.1]
  LC705_01844 (NagA) [CAR90683.1]
CBM34+GH13
  LC705_01000 (NplT) [CAR89839.1]
CBM48+GH13
  LC705_02027 (GlgB) [CAR90866.1]